Organism: Aurantiacibacter marinus. Proteins placed by automatic annotation (unreviewed entries).

Sub-pathway: 7,8-dihydroneopterin triphosphate from GTP
Step 1 of 1: GTP cyclohydrolase I (EC 3.5.4.16). Genes: folE (AAV99_13460, A0A0H0XJP8)
  GTP + H2O = 7,8-dihydroneopterin 3'-triphosphate + formate + H(+) [RHEA:17473]

Pathway: 7,8-dihydroneopterin triphosphate biosynthesis (cofactor biosynthesis) in Aurantiacibacter marinus.
